Organism: Chromobacterium paludis. Proteins placed by automatic annotation (unreviewed entries).

Sub-pathway: ADP-L-glycero-beta-D-manno-heptose from D-glycero-beta-D-manno-heptose 7-phosphate
Step 4 of 4: ADP-glyceromanno-heptose 6-epimerase (EC 5.1.3.20). Genes: rfaD (FYK34_09520, A0A5C1DGE2)
  ADP-D-glycero-beta-D-manno-heptose = ADP-L-glycero-beta-D-manno-heptose [RHEA:17577]

Pathway: ADP-L-glycero-beta-D-manno-heptose biosynthesis (nucleotide-sugar biosynthesis) in Chromobacterium paludis.
